L-histidine biosynthesis in Thermoanaerobaculum aquaticum

Class: Amino-acid biosynthesis. Proteins placed by automatic annotation (unreviewed entries).

Sub-pathway: L-histidine from 5-phospho-alpha-D-ribose 1-diphosphate
Step 1 of 9: ATP phosphoribosyltransferase (EC 2.4.2.17). Genes: EG19_08655 (A0A062XKB9)
  1-(5-phospho-beta-D-ribosyl)-ATP + diphosphate = 5-phospho-alpha-D-ribose 1-diphosphate + ATP [RHEA:18473]
Step 3 of 9: phosphoribosyl-AMP cyclohydrolase (EC 3.5.4.19); phosphoribosyl-ATP diphosphatase (EC 3.6.1.31). Genes: hisI (EG19_08620, A0A062XXX6)
  1-(5-phospho-beta-D-ribosyl)-5'-AMP + H2O = 1-(5-phospho-beta-D-ribosyl)-5-[(5-phospho-beta-D-ribosylamino)methylideneamino]imidazole-4-carboxamide [RHEA:20049]
  1-(5-phospho-beta-D-ribosyl)-ATP + H2O = 1-(5-phospho-beta-D-ribosyl)-5'-AMP + diphosphate + H(+) [RHEA:22828]
Step 4 of 9: 1-(5-phosphoribosyl)-5-[(5-phosphoribosylamino)methylideneamino]imidazole-4-carboxamide isomerase (EC 5.3.1.16). Genes: hisA (EG19_08630, A0A062XQB0)
  1-(5-phospho-beta-D-ribosyl)-5-[(5-phospho-beta-D-ribosylamino)methylideneamino]imidazole-4-carboxamide = 5-[(5-phospho-1-deoxy-D-ribulos-1-ylimino)methylamino]-1-(5-phospho-beta-D-ribosyl)imidazole-4-carboxamide [RHEA:15469]
Step 5 of 9: imidazole glycerol-phosphate synthase (EC 4.3.2.10). Genes: hisF (EG19_08625, A0A062XKB4)
  5-[(5-phospho-1-deoxy-D-ribulos-1-ylimino)methylamino]-1-(5-phospho-beta-D-ribosyl)imidazole-4-carboxamide + L-glutamine = D-erythro-1-(imidazol-4-yl)glycerol 3-phosphate + 5-amino-1-(5-phospho-beta-D-ribosyl)imidazole-4-carboxamide + L-glutamate + H(+) [RHEA:24793]
Step 5 of 9: imidazole glycerol-phosphate synthase (EC 4.3.2.10); glutaminase (EC 3.5.1.2). Genes: hisH (EG19_08635, A0A062XUD1)
  5-[(5-phospho-1-deoxy-D-ribulos-1-ylimino)methylamino]-1-(5-phospho-beta-D-ribosyl)imidazole-4-carboxamide + L-glutamine = D-erythro-1-(imidazol-4-yl)glycerol 3-phosphate + 5-amino-1-(5-phospho-beta-D-ribosyl)imidazole-4-carboxamide + L-glutamate + H(+) [RHEA:24793]
  L-glutamine + H2O = L-glutamate + NH4(+) [RHEA:15889]
Step 6 of 9: imidazoleglycerol-phosphate dehydratase (EC 4.2.1.19). Genes: hisB (EG19_08640, A0A062XWU9)
  D-erythro-1-(imidazol-4-yl)glycerol 3-phosphate = 3-(imidazol-4-yl)-2-oxopropyl phosphate + H2O [RHEA:11040]
Step 7 of 9: histidinol-phosphate transaminase (EC 2.6.1.9). Genes: hisC (EG19_02440, A0A062Y0G4)
  L-histidinol phosphate + 2-oxoglutarate = 3-(imidazol-4-yl)-2-oxopropyl phosphate + L-glutamate [RHEA:23744]
Step 8 of 9: histidinol-phosphatase (EC 3.1.3.15). Genes: EG19_06715 (A0A062XR21)
  L-histidinol phosphate + H2O = L-histidinol + phosphate [RHEA:14465]
